Fkbp4
Organism: Mus musculus (translated from human by orthology)
Identifier: P30416
Protein name: Peptidyl-prolyl cis-trans isomerase FKBP4

Regulation collected from pathway and interaction resources:
Ptpn2 (Tyrosine-protein phosphatase non-receptor type 2) inhibits Fkbp4 [DEPOD, HPRD, SIGNOR; PMID 12552015, 15509512]
Acvr1 (Activin receptor type-1) acts on Fkbp4 [HPRD, PhosphoPoint; PMID 15761153]
Atm (Serine-protein kinase ATM) acts on Fkbp4 [SPIKE; PMID 17525332]
Csnk2a1 (Casein kinase II subunit alpha) inhibits Fkbp4 [HPRD, PhosphoSite, SIGNOR, iPTMnet; PMID 9405642]
Srms inhibits Fkbp4 [SIGNOR; PMID 34077419]
Ar (Androgen receptor) induces transcription of Fkbp4 [ExTRI, TRRUST, DoRothEA confidence D; PMID 21730179, 23192983]
Hsf1 (Heat shock factor protein 1) induces transcription of Fkbp4 [TRRUST, DoRothEA confidence D; PMID 20692357]
Phosphorylation at Thr143 by Csnk2a2 [SIGNOR; PMID 9405642]; Csnk2a1 [HPRD, KEA, SIGNOR; PMID 9405642]
Binding partners, no direction known: Fkbp1a [HPRD, SPIKE; PMID 11164950, 16189514]; Gabarap [SPIKE; PMID 20562859]; Glmn [HINT, HPRD, HuRI, IntAct, Lit-BM-17; PMID 10051602, 11164950, 31490997, 33961781, 8955134, 32296183, 12604780, 25036637]; Hsp90aa1 [BioGRID, HINT, IntAct; PMID 22678819, 10642522, 20188096, 21170051, 21360678, 22504172, 33961781, 37945740]; Hsp90ab1 [DIP, HINT, IntAct; PMID 21170051, 21730179, 15159550]; Irf4 [HPRD, InnateDB, SPIKE; PMID 10714679, 16189514]; Mapt [DIP, IntAct; PMID 20133804]; Nr3c1 [BioGRID, HINT, HPRD, SPIKE; PMID 8341706, 25132599, 37945740, 16189514]; Phyh [HPRD, Lit-BM-17, SPIKE; PMID 10051602, 16189514]; Sh3glb2 [SPIKE; PMID 20562859]